Organism: Solanum tuberosum
Source: PlantRegMap
Method: promoter motif matches that lie in conserved elements or pass the FunTFBS conservation filter

Targets with a functional binding site (FunTFBS) (171):
PGSC0003DMG400000133, PGSC0003DMG400000138, PGSC0003DMG400000174, PGSC0003DMG400000440, PGSC0003DMG400000495, PGSC0003DMG400000794, PGSC0003DMG400000820, PGSC0003DMG400001315, PGSC0003DMG400001363, PGSC0003DMG400001456, PGSC0003DMG400001977, PGSC0003DMG400002502, PGSC0003DMG400002741, PGSC0003DMG400003269, PGSC0003DMG400003626, PGSC0003DMG400003978, PGSC0003DMG400004028, PGSC0003DMG400004371, PGSC0003DMG400004416, PGSC0003DMG400004556, PGSC0003DMG400004746, PGSC0003DMG400005723, PGSC0003DMG400005773, PGSC0003DMG400005795, PGSC0003DMG400005808,
PGSC0003DMG400005971, PGSC0003DMG400006034, PGSC0003DMG400006362, PGSC0003DMG400007090, PGSC0003DMG400007334, PGSC0003DMG400007390, PGSC0003DMG400008145, PGSC0003DMG400008589, PGSC0003DMG400008981, PGSC0003DMG400009010, PGSC0003DMG400009158, PGSC0003DMG400009208, PGSC0003DMG400009533, PGSC0003DMG400009881, PGSC0003DMG400010077, PGSC0003DMG400010573, PGSC0003DMG400010911, PGSC0003DMG400011089, PGSC0003DMG400011248, PGSC0003DMG400011332, PGSC0003DMG400011347, PGSC0003DMG400012319, PGSC0003DMG400012980, PGSC0003DMG400013237, PGSC0003DMG400013441,
PGSC0003DMG400013633, PGSC0003DMG400013746, PGSC0003DMG400014507, PGSC0003DMG400014598, PGSC0003DMG400015215, PGSC0003DMG400015236, PGSC0003DMG400015535, PGSC0003DMG400015772, PGSC0003DMG400016201, PGSC0003DMG400016205, PGSC0003DMG400016239, PGSC0003DMG400016394, PGSC0003DMG400016446, PGSC0003DMG400016859, PGSC0003DMG400016880, PGSC0003DMG400017259, PGSC0003DMG400017420, PGSC0003DMG400017784, PGSC0003DMG400018088, PGSC0003DMG400018280, PGSC0003DMG400018560, PGSC0003DMG400018564, PGSC0003DMG400018569, PGSC0003DMG400019287, PGSC0003DMG400020103,
PGSC0003DMG400020515, PGSC0003DMG400020817, PGSC0003DMG400021175, PGSC0003DMG400021318, PGSC0003DMG400021602, PGSC0003DMG400022097, PGSC0003DMG400022301, PGSC0003DMG400022465, PGSC0003DMG400022634, PGSC0003DMG400022819, PGSC0003DMG400022834, PGSC0003DMG400022845, PGSC0003DMG400022915, PGSC0003DMG400023374, PGSC0003DMG400023725, PGSC0003DMG400023842, PGSC0003DMG400024032, PGSC0003DMG400024117, PGSC0003DMG400024251, PGSC0003DMG400024500, PGSC0003DMG400024574, PGSC0003DMG400024629, PGSC0003DMG400025040, PGSC0003DMG400026105, PGSC0003DMG400026170,
PGSC0003DMG400026183, PGSC0003DMG400026214, PGSC0003DMG400026335, PGSC0003DMG400027196, PGSC0003DMG400027317, PGSC0003DMG400027498, PGSC0003DMG400027682, PGSC0003DMG400027849, PGSC0003DMG400028594, PGSC0003DMG400028795, PGSC0003DMG400028896, PGSC0003DMG400029275, PGSC0003DMG400029561, PGSC0003DMG400029571, PGSC0003DMG400029793, PGSC0003DMG400030318, PGSC0003DMG400030506, PGSC0003DMG400030738, PGSC0003DMG400031187, PGSC0003DMG400034307, PGSC0003DMG400035011, PGSC0003DMG400035128, PGSC0003DMG400035172, PGSC0003DMG400035592, PGSC0003DMG400036902,
PGSC0003DMG400037251, PGSC0003DMG400037554, PGSC0003DMG400038085, PGSC0003DMG400038460, PGSC0003DMG400038752, PGSC0003DMG400039014, PGSC0003DMG400039140, PGSC0003DMG400039256, PGSC0003DMG400040194, PGSC0003DMG400040995, PGSC0003DMG400041293, PGSC0003DMG400041523, PGSC0003DMG400042194, PGSC0003DMG400042579, PGSC0003DMG400043095, PGSC0003DMG400043233, PGSC0003DMG400043440, PGSC0003DMG400044375, PGSC0003DMG400044648, PGSC0003DMG400045308, PGSC0003DMG400045550, PGSC0003DMG400045828, PGSC0003DMG400046925, PGSC0003DMG400046928, PGSC0003DMG400047186,
PGSC0003DMG401006284, PGSC0003DMG401009896, PGSC0003DMG401011138, PGSC0003DMG401012010, PGSC0003DMG401012772, PGSC0003DMG401012957, PGSC0003DMG401013914, PGSC0003DMG401015202, PGSC0003DMG401017555, PGSC0003DMG401022150, PGSC0003DMG401023705, PGSC0003DMG401026419, PGSC0003DMG402009270, PGSC0003DMG402011001, PGSC0003DMG402012957, PGSC0003DMG402020090, PGSC0003DMG402021491, PGSC0003DMG402023705, PGSC0003DMG402025869, PGSC0003DMG402030866, XEGIP4

Targets with a motif in a conserved element (377):
NAD(P)H:QR, orf103, PGSC0003DMG400000196, PGSC0003DMG400000210, PGSC0003DMG400000566, PGSC0003DMG400000702, PGSC0003DMG400000708, PGSC0003DMG400000939, PGSC0003DMG400001015, PGSC0003DMG400001042, PGSC0003DMG400001123, PGSC0003DMG400001152, PGSC0003DMG400001153, PGSC0003DMG400001348, PGSC0003DMG400001447, PGSC0003DMG400001508, PGSC0003DMG400001509, PGSC0003DMG400001620, PGSC0003DMG400002144, PGSC0003DMG400002483, PGSC0003DMG400002493, PGSC0003DMG400002534, PGSC0003DMG400002716, PGSC0003DMG400002777, PGSC0003DMG400002809,
PGSC0003DMG400002984, PGSC0003DMG400003052, PGSC0003DMG400003160, PGSC0003DMG400003211, PGSC0003DMG400003248, PGSC0003DMG400003294, PGSC0003DMG400003304, PGSC0003DMG400003715, PGSC0003DMG400003727, PGSC0003DMG400003728, PGSC0003DMG400003764, PGSC0003DMG400003765, PGSC0003DMG400003860, PGSC0003DMG400003874, PGSC0003DMG400004005, PGSC0003DMG400004078, PGSC0003DMG400004265, PGSC0003DMG400004557, PGSC0003DMG400004643, PGSC0003DMG400004710, PGSC0003DMG400005039, PGSC0003DMG400005105, PGSC0003DMG400005147, PGSC0003DMG400005213, PGSC0003DMG400005489,
PGSC0003DMG400005614, PGSC0003DMG400005646, PGSC0003DMG400005819, PGSC0003DMG400005846, PGSC0003DMG400006078, PGSC0003DMG400006083, PGSC0003DMG400006329, PGSC0003DMG400006483, PGSC0003DMG400006662, PGSC0003DMG400006741, PGSC0003DMG400006782, PGSC0003DMG400006960, PGSC0003DMG400007250, PGSC0003DMG400007362, PGSC0003DMG400007372, PGSC0003DMG400007434, PGSC0003DMG400007558, PGSC0003DMG400007711, PGSC0003DMG400007731, PGSC0003DMG400007856, PGSC0003DMG400007975, PGSC0003DMG400007990, PGSC0003DMG400007999, PGSC0003DMG400008083, PGSC0003DMG400008253,
PGSC0003DMG400008348, PGSC0003DMG400008445, PGSC0003DMG400009108, PGSC0003DMG400009111, PGSC0003DMG400009218, PGSC0003DMG400009240, PGSC0003DMG400009366, PGSC0003DMG400009501, PGSC0003DMG400009618, PGSC0003DMG400009707, PGSC0003DMG400009746, PGSC0003DMG400009887, PGSC0003DMG400009936, PGSC0003DMG400009964, PGSC0003DMG400010066, PGSC0003DMG400010135, PGSC0003DMG400010239, PGSC0003DMG400010293, PGSC0003DMG400010379, PGSC0003DMG400010485, PGSC0003DMG400010826, PGSC0003DMG400010840, PGSC0003DMG400011047, PGSC0003DMG400011058, PGSC0003DMG400011304,
PGSC0003DMG400011337, PGSC0003DMG400011473, PGSC0003DMG400011503, PGSC0003DMG400011519, PGSC0003DMG400011658, PGSC0003DMG400011851, PGSC0003DMG400012496, PGSC0003DMG400012572, PGSC0003DMG400012742, PGSC0003DMG400012769, PGSC0003DMG400012829, PGSC0003DMG400012881, PGSC0003DMG400013055, PGSC0003DMG400013187, PGSC0003DMG400013300, PGSC0003DMG400013391, PGSC0003DMG400013436, PGSC0003DMG400013440, PGSC0003DMG400013659, PGSC0003DMG400013760, PGSC0003DMG400014120, PGSC0003DMG400014125, PGSC0003DMG400014388, PGSC0003DMG400014482, PGSC0003DMG400014503,
PGSC0003DMG400014801, PGSC0003DMG400014809, PGSC0003DMG400014908, PGSC0003DMG400014966, PGSC0003DMG400015186, PGSC0003DMG400015197, PGSC0003DMG400015200, PGSC0003DMG400015273, PGSC0003DMG400015479, PGSC0003DMG400015490, PGSC0003DMG400015729, PGSC0003DMG400015909, PGSC0003DMG400016101, PGSC0003DMG400016131, PGSC0003DMG400016144, PGSC0003DMG400016207, PGSC0003DMG400016242, PGSC0003DMG400016417, PGSC0003DMG400016423, PGSC0003DMG400016465, PGSC0003DMG400016520, PGSC0003DMG400016941, PGSC0003DMG400017233, PGSC0003DMG400017344, PGSC0003DMG400017478,
PGSC0003DMG400017522, PGSC0003DMG400017856, PGSC0003DMG400017913, PGSC0003DMG400017928, PGSC0003DMG400017955, PGSC0003DMG400018097, PGSC0003DMG400018222, PGSC0003DMG400018655, PGSC0003DMG400018735, PGSC0003DMG400018971, PGSC0003DMG400019193, PGSC0003DMG400019272, PGSC0003DMG400019280, PGSC0003DMG400019297, PGSC0003DMG400019378, PGSC0003DMG400019406, PGSC0003DMG400019408, PGSC0003DMG400019508, PGSC0003DMG400019637, PGSC0003DMG400019651, PGSC0003DMG400019671, PGSC0003DMG400019719, PGSC0003DMG400019832, PGSC0003DMG400019855, PGSC0003DMG400020201,
PGSC0003DMG400020262, PGSC0003DMG400020508, PGSC0003DMG400020630, PGSC0003DMG400021178, PGSC0003DMG400021198, PGSC0003DMG400021216, PGSC0003DMG400021217, PGSC0003DMG400021362, PGSC0003DMG400021445, PGSC0003DMG400021581, PGSC0003DMG400021741, PGSC0003DMG400021766, PGSC0003DMG400021928, PGSC0003DMG400021956, PGSC0003DMG400022119, PGSC0003DMG400022120, PGSC0003DMG400022210, PGSC0003DMG400022213, PGSC0003DMG400022216, PGSC0003DMG400022506, PGSC0003DMG400022808, PGSC0003DMG400022992, PGSC0003DMG400023033, PGSC0003DMG400023181, PGSC0003DMG400023442,
PGSC0003DMG400023742, PGSC0003DMG400023884, PGSC0003DMG400023920, PGSC0003DMG400024465, PGSC0003DMG400024501, PGSC0003DMG400024543, PGSC0003DMG400024575, PGSC0003DMG400024577, PGSC0003DMG400024599, PGSC0003DMG400024600, PGSC0003DMG400024630, PGSC0003DMG400024775, PGSC0003DMG400024901, PGSC0003DMG400025047, PGSC0003DMG400025076, PGSC0003DMG400025296, PGSC0003DMG400025515, PGSC0003DMG400025766, PGSC0003DMG400025776, PGSC0003DMG400025848, PGSC0003DMG400026279, PGSC0003DMG400026346, PGSC0003DMG400026516, PGSC0003DMG400026666, PGSC0003DMG400026911,
PGSC0003DMG400027190, PGSC0003DMG400027348, PGSC0003DMG400027635, PGSC0003DMG400027673, PGSC0003DMG400027889, PGSC0003DMG400027903, PGSC0003DMG400027944, PGSC0003DMG400027945, PGSC0003DMG400028012, PGSC0003DMG400028205, PGSC0003DMG400028250, PGSC0003DMG400028273, PGSC0003DMG400028288, PGSC0003DMG400028379, PGSC0003DMG400028490, PGSC0003DMG400028648, PGSC0003DMG400028695, PGSC0003DMG400028842, PGSC0003DMG400028856, PGSC0003DMG400028912, PGSC0003DMG400028997, PGSC0003DMG400029137, PGSC0003DMG400029260, PGSC0003DMG400029333, PGSC0003DMG400029411,
PGSC0003DMG400029421, PGSC0003DMG400029701, PGSC0003DMG400029741, PGSC0003DMG400029788, PGSC0003DMG400029938, PGSC0003DMG400029939, PGSC0003DMG400030169, PGSC0003DMG400030263, PGSC0003DMG400030359, PGSC0003DMG400030420, PGSC0003DMG400030421, PGSC0003DMG400030465, PGSC0003DMG400030524, PGSC0003DMG400030564, PGSC0003DMG400030624, PGSC0003DMG400030665, PGSC0003DMG400030733, PGSC0003DMG400030859, PGSC0003DMG400030949, PGSC0003DMG400030954, PGSC0003DMG400030992, PGSC0003DMG400031133, PGSC0003DMG400031236, PGSC0003DMG400031345, PGSC0003DMG400031371,
PGSC0003DMG400031373, PGSC0003DMG400031460, PGSC0003DMG400031780, PGSC0003DMG400031808, PGSC0003DMG400032097, PGSC0003DMG400032257, PGSC0003DMG400032556, PGSC0003DMG400033041, PGSC0003DMG400033586, PGSC0003DMG400034531, PGSC0003DMG400034844, PGSC0003DMG400035227, PGSC0003DMG400035240, PGSC0003DMG400035320, PGSC0003DMG400035391, PGSC0003DMG400035826, PGSC0003DMG400036680, PGSC0003DMG400036991, PGSC0003DMG400037424, PGSC0003DMG400037923, PGSC0003DMG400038195, PGSC0003DMG400038556, PGSC0003DMG400039861, PGSC0003DMG400040010, PGSC0003DMG400040089,
PGSC0003DMG400040262, PGSC0003DMG400040405, PGSC0003DMG400040414, PGSC0003DMG400040483, PGSC0003DMG400040535, PGSC0003DMG400041171, PGSC0003DMG400041435, PGSC0003DMG400041701, PGSC0003DMG400042091, PGSC0003DMG400042121, PGSC0003DMG400042126, PGSC0003DMG400042837, PGSC0003DMG400043193, PGSC0003DMG400043537, PGSC0003DMG400043823, PGSC0003DMG400043876, PGSC0003DMG400044316, PGSC0003DMG400044803, PGSC0003DMG400044985, PGSC0003DMG400045005, PGSC0003DMG400045197, PGSC0003DMG400045547, PGSC0003DMG400046316, PGSC0003DMG400046343, PGSC0003DMG400046413,
PGSC0003DMG400046434, PGSC0003DMG400046756, PGSC0003DMG400046976, PGSC0003DMG400046993, PGSC0003DMG401000859, PGSC0003DMG401002551, PGSC0003DMG401002721, PGSC0003DMG401002797, PGSC0003DMG401003900, PGSC0003DMG401007274, PGSC0003DMG401007298, PGSC0003DMG401009562, PGSC0003DMG401009709, PGSC0003DMG401010449, PGSC0003DMG401011679, PGSC0003DMG401011945, PGSC0003DMG401012996, PGSC0003DMG401013919, PGSC0003DMG401017657, PGSC0003DMG401017733, PGSC0003DMG401019151, PGSC0003DMG401019261, PGSC0003DMG401019374, PGSC0003DMG401020106, PGSC0003DMG401022600,
PGSC0003DMG401026939, PGSC0003DMG401027166, PGSC0003DMG401029257, PGSC0003DMG401029354, PGSC0003DMG401029595, PGSC0003DMG401032203, PGSC0003DMG402000527, PGSC0003DMG402001384, PGSC0003DMG402004944, PGSC0003DMG402007173, PGSC0003DMG402014186, PGSC0003DMG402015259, PGSC0003DMG402016449, PGSC0003DMG402018519, PGSC0003DMG402022117, PGSC0003DMG402022253, PGSC0003DMG402022984, PGSC0003DMG402030517, PGSC0003DMG402030647, PGSC0003DMG402032203, PGSC0003DMG403011204, PGSC0003DMG403024620, PGSC0003DMG404020840, PYL8, RBCS,
SHMT, STMYB44

Regulon: PGSC0003DMG400023717 targets
